Protein homeostasis > ubiquitin-proteasome system > ubiquitin-fold protein conjugation > ubiquitin conjugation (ubiquitylation) > polyubiquitination > Ubc13-Uev1 conjugating E2 complex
Chenopodium quinoa, MapMan bin assignment (PLAZA 5.0)

Identifier: 19.2.2.1.5.1
Parent bin: Protein homeostasis > ubiquitin-proteasome system > ubiquitin-fold protein conjugation > ubiquitin conjugation (ubiquitylation) > polyubiquitination
Child terms with annotated genes: Protein homeostasis > ubiquitin-proteasome system > ubiquitin-fold protein conjugation > ubiquitin conjugation (ubiquitylation) > polyubiquitination > Ubc13-Uev1 conjugating E2 complex > component Ubc13 (3); Protein homeostasis > ubiquitin-proteasome system > ubiquitin-fold protein conjugation > ubiquitin conjugation (ubiquitylation) > polyubiquitination > Ubc13-Uev1 conjugating E2 complex > component Uev1 (6)

Protein homeostasis > ubiquitin-proteasome system > ubiquitin-fold protein conjugation > ubiquitin conjugation (ubiquitylation) > polyubiquitination > Ubc13-Uev1 conjugating E2 complex > component Ubc13 (3):
AUR62009599, AUR62009600, LOC110688451

Protein homeostasis > ubiquitin-proteasome system > ubiquitin-fold protein conjugation > ubiquitin conjugation (ubiquitylation) > polyubiquitination > Ubc13-Uev1 conjugating E2 complex > component Uev1 (6):
AUR62013127, AUR62015059, AUR62020249, AUR62027818, LOC110688148, LOC110701894
